EMBL GEMs Sanguibacter marinus DSM 19083: Purine and Pyrimidine Biosynthesis
Organism: Sanguibacter marinus DSM 19083
21 reactions and 22 genes.
The model file names no subsystems; reactions are grouped by the subsystem or pathway that their identifiers have in BiGG, VMH, KEGG or MetaCyc, so a group may be only a fragment of its pathway.

1. Adenylosuccinate synthase, EC 6.3.4.4
   L-Aspartate + GTP + IMP => N6-(1,2-Dicarboxyethyl)-AMP + GDP + 2 H+ + Phosphate  (cytosol)
   Genes: WP_093378462.1

2. Adenylsuccinate lyase, EC 4.3.2.2
   N6-(1,2-Dicarboxyethyl)-AMP <=> AMP + Fumarate  (cytosol)
   Genes: WP_093379576.1

3. Adenylosuccinate lyase, EC 4.3.2.2
   (S)-2-[5-Amino-1-(5-phospho-D-ribosyl)imidazole-4-carboxamido]succinate <=> 5-Amino-1-(5-Phospho-D-ribosyl)imidazole-4-carboxamide + Fumarate  (cytosol)
   Genes: WP_093379576.1

4. Phosphoribosylaminoimidazolecarboxamide formyltransferase, EC 2.1.2.3
   10-Formyltetrahydrofolate + 5-Amino-1-(5-Phospho-D-ribosyl)imidazole-4-carboxamide <=> 5-Formamido-1-(5-phospho-D-ribosyl)imidazole-4-carboxamide + 5,6,7,8-Tetrahydrofolate  (cytosol)
   Genes: WP_093374761.1

5. IMP cyclohydrolase, EC 3.5.4.10
   H2O + IMP <=> 5-Formamido-1-(5-phospho-D-ribosyl)imidazole-4-carboxamide  (cytosol)
   Genes: WP_093374761.1

6. Phosphoribosylglycinamide formyltransferase, EC 2.1.2.2
   10-Formyltetrahydrofolate + N1-(5-Phospho-D-ribosyl)glycinamide <=> N2-Formyl-N1-(5-phospho-D-ribosyl)glycinamide + H+ + 5,6,7,8-Tetrahydrofolate  (cytosol)
   Genes: WP_093374757.1

7. Phosphoribosylformylglycinamidine synthase, EC 6.3.5.3
   ATP + N2-Formyl-N1-(5-phospho-D-ribosyl)glycinamide + L-Glutamine + H2O => ADP + 2-(Formamido)-N1-(5-phospho-D-ribosyl)acetamidine + L-Glutamate + H+ + Phosphate  (cytosol)
   Genes: WP_093378387.1 and WP_093378442.1

8. Phosphoribosylaminoimidazole synthase, EC 6.3.3.1
   ATP + 2-(Formamido)-N1-(5-phospho-D-ribosyl)acetamidine => ADP + 5-amino-1-(5-phospho-D-ribosyl)imidazole + 2 H+ + Phosphate  (cytosol)
   Genes: WP_093378341.1

9. Aspartate carbamoyltransferase, EC 2.1.3.2
   L-Aspartate + Carbamoyl phosphate => N-Carbamoyl-L-aspartate + H+ + Phosphate  (cytosol)
   Genes: WP_093376258.1

10. Dihydroorotase, EC 3.5.2.3
   (S)-Dihydroorotate + H2O <=> N-Carbamoyl-L-aspartate + H+  (cytosol)
   Genes: WP_093376256.1

11. CTP synthase (glutamine), EC 6.3.4.2
   ATP + L-Glutamine + H2O + UTP => ADP + CTP + L-Glutamate + 2 H+ + Phosphate  (cytosol)
   Genes: WP_093375834.1

12. Dihydoorotic acid dehydrogenase (quinone8)
   (S)-Dihydroorotate + Ubiquinone-8 => Orotate + Ubiquinol-8  (cytosol)
   Genes: WP_093376678.1

13. Orotate phosphoribosyltransferase, EC 2.4.2.10
   Orotidine 5'-phosphate + Diphosphate <=> Orotate + 5-Phospho-alpha-D-ribose 1-diphosphate  (cytosol)
   Genes: WP_093378483.1

14. Glutamine phosphoribosyldiphosphate amidotransferase, EC 2.4.2.14
   L-Glutamine + H2O + 5-Phospho-alpha-D-ribose 1-diphosphate => L-Glutamate + Diphosphate + 5-Phospho-beta-D-ribosylamine  (cytosol)
   Genes: WP_093375522.1 or WP_093378639.1

15. Phosphoribosylglycinamide synthase, EC 6.3.4.13
   ATP + Glycine + 5-Phospho-beta-D-ribosylamine <=> ADP + N1-(5-Phospho-D-ribosyl)glycinamide + H+ + Phosphate  (cytosol)
   Genes: WP_093378457.1

16. Dihydroorotic acid (menaquinone-8)
   (S)-Dihydroorotate + Menaquinone 8 => Menaquinol 8 + Orotate  (cytosol)
   Genes: WP_093376678.1

17. IMP dehydrogenase, EC 1.1.1.205
   H2O + IMP + Nicotinamide adenine dinucleotide => H+ + Nicotinamide adenine dinucleotide - reduced + Xanthosine 5'-phosphate  (cytosol)
   Genes: WP_093374702.1 or (WP_093374694.1 and WP_093374702.1 and WP_093377374.1)

18. GMP synthase, EC 6.3.5.2
   ATP + Ammonium + Xanthosine 5'-phosphate => AMP + GMP + 2 H+ + Diphosphate  (cytosol)
   Genes: WP_093377377.1

19. GMP synthase, EC 6.3.5.2
   ATP + L-Glutamine + H2O + Xanthosine 5'-phosphate => AMP + L-Glutamate + GMP + 2 H+ + Diphosphate  (cytosol)
   Genes: WP_093374720.1 or WP_093377377.1

20. Orotidine-5'-phosphate decarboxylase, EC 4.1.1.23
   H+ + Orotidine 5'-phosphate => CO2 + UMP  (cytosol)
   Genes: WP_093377344.1

21. Phosphoribosylaminoimidazolesuccinocarboxamide synthase, EC 6.3.2.6
   5-amino-1-(5-phospho-D-ribosyl)imidazole-4-carboxylate + L-Aspartate + ATP => (S)-2-[5-Amino-1-(5-phospho-D-ribosyl)imidazole-4-carboxamido]succinate + ADP + H+ + Phosphate  (cytosol)
   Genes: WP_093378456.1